Lipoprotein biosynthesis (N-acyl transfer) in Alkalidesulfovibrio alkalitolerans DSM 16529

Class: Protein modification. Proteins placed by automatic annotation (unreviewed entries).

Member: apolipoprotein N-acyltransferase (EC 2.3.1.269). Genes: lnt (dsat_1606, S7T1N0)
  N-terminal S-1,2-diacyl-sn-glyceryl-L-cysteinyl-[lipoprotein] + a glycerophospholipid = N-acyl-S-1,2-diacyl-sn-glyceryl-L-cysteinyl-[lipoprotein] + a 2-acyl-sn-glycero-3-phospholipid + H(+) [RHEA:48228]
